# NOD-like receptor signaling pathway - Anolis sagrei ordinatus (Brown anole)
KEGG pathway asao04621
Organism: Anolis sagrei ordinatus (Brown anole) (Eukaryotes > Animals > Reptiles > Squamata)
Genes are placed on KEGG's reference pathway by orthology. The organism may not use every step.
Class: Organismal Systems > Immune system

Specific families of pattern recognition receptors are responsible for detecting various pathogens and generating innate immune responses. The intracellular NOD-like receptor (NLR) family contains more than 20 members in mammals and plays a pivotal role in the recognition of intracellular ligands. NOD1 and NOD2, two prototypic NLRs, sense the cytosolic presence of the bacterial peptidoglycan fragments that escaped from endosomal compartments, driving the activation of NF-{kappa}B and MAPK, cytokine production and apoptosis. On the other hand, a different set of NLRs induces caspase-1 activation through the assembly of multiprotein complexes called inflammasomes. The activated of caspase-1 regulates maturation of the pro-inflammatory cytokines IL-1B, IL-18 and drives pyroptosis.

## Interactions and regulation (reference wiring, genes placed by orthology)
- Key: -> activation, -| inhibition, => induced expression, =| repressed expression, --- binding, -+- dissociation, ..> indirect effect, -/- lost interaction, ... state change.
- SUGT1/132765852 [SUGT1] -> NOD1
- NOD1 -> ATG16L1; RIPK2/132783158 [RIPK2]
- ATG16L1 --- ATG5; ATG12
- ATG16L1 -> GABARAP group (GABARAP, GABARAPL1, MAP1LC3B, MAP1LC3A, MAP1LC3C, 132782913 [GABARAP], 132782928 [GABARAP], 132766588 [MAP1LC])
- ATG12 -> GABARAP group
- ATG5 --- ATG12
- ATG5 -> GABARAP group
- RIPK2/132783158 [RIPK2] -> IKBKG
- IKBKG --- CHUK/IKBKB
- CHUK/IKBKB phosphorylates NFKBIA/NFKBIB
- NFKBIA/NFKBIB -+- NFKB1/RELA
- NFKB1/RELA -> IL1B; 132782337 [IL18]; IL6; 132766766 [TNF]/132766767 [TNF]/132766768 [TNF]; 132778418 [IL8]/132779476 [IL8]; 132763895 [CCL5]; 132779087 [CAMP] group (132779087 [CAMP], 132779714 [CAMP], 132779812 [CAMP], 132779815 [CAMP], 132779816 [CAMP])
- RIPK2/132783158 [RIPK2] -> TAB1 group (TAB1, TAB2, TAB3, 132761327 [MAP3K7IP3]); TRAF3
- TRAF3 -> IKBKE
- IKBKE --- TBK1; TANK
- IKBKE -> IRF3/IRF7 (phosphorylation)
- IRF3/IRF7 -> 132765406 [IFNA] group (132765406 [IFNA], 132765408 [IFNA], 132765409 [IFNA], 132765410 [IFNA], 132765411 [IFNA], 132765412 [IFNA], 132765413 [IFNA], 132766469 [IFNA], 132767057 [IFNA])
- TAB1 group --- MAP3K7
- MAP3K7 -> CHUK/IKBKB; MAPK1/MAPK3; MAPK8/MAPK10/MAPK9; MAPK11 group (MAPK11, MAPK12, MAPK13, MAPK14) (phosphorylation)
- MAPK1/MAPK3 -> JUN (phosphorylation)
- JUN -> IL1B; 132782337 [IL18]; IL6; 132766766 [TNF]/132766767 [TNF]/132766768 [TNF]; 132778418 [IL8]/132779476 [IL8]; 132763895 [CCL5]; 132779087 [CAMP] group
- MAPK11 group -> JUN (phosphorylation)
- MAPK8/MAPK10/MAPK9 -> JUN (phosphorylation)
- RBCK1/SHARPIN/RNF31 -> RIPK2/132783158 [RIPK2] (ubiquitination)
- XIAP -> RIPK2/132783158 [RIPK2] (ubiquitination)
- BIRC2 -> RIPK2/132783158 [RIPK2] (ubiquitination)
- TRIP6 -> RIPK2/132783158 [RIPK2]
- CARD9 -> RIPK2/132783158 [RIPK2]
- TRAF2/TRAF5/TRAF6 -> RIPK2/132783158 [RIPK2]
- TNFAIP3 -> RIPK2/132783158 [RIPK2]
- ATP -> P2RX7
- BCL2 -| 132779267 [NLRP1]
- 132779267 [NLRP1] --- 132779352 [PYCARD]
- 132779352 [PYCARD] -> 132763419 [CASP1]
- BCL2L1 -| 132779267 [NLRP1]
- IRF9 --- STAT1/STAT2
- Calcium cation -> CASR/GPRC6A
- CASR/GPRC6A -> PLCB2 group (PLCB2, PLCB1, PLCB4, 132764411 [PLCB])
- PLCB2 group -> D-myo-Inositol 1,4,5-trisphosphate
- D-myo-Inositol 1,4,5-trisphosphate -> ITPR1/ITPR2/ITPR3
- ITPR1/ITPR2/ITPR3 -> Calcium cation
- RNASEL -> DHX33
- 132779352 [PYCARD] --- 132763419 [CASP1]
- TLR4 -> TICAM1; MYD88/132769661 [MYD88]
- TICAM1 -> IRF3/IRF7
- MYD88/132769661 [MYD88] -> IRAK4
- IRAK4 --- TRAF6
- IRAK4 -> IKBKG
- NFKBIA/NFKBIB -> NFKB1/RELA (dissociation)
- TRAF6 --- IKBKG
- 132765406 [IFNA] group -> IFNAR1/IFNAR2
- IFNAR1/IFNAR2 -> JAK1; TYK2
- JAK1 --- TYK2
- JAK1 -> STAT1/STAT2
- NAMPT -> 132771762 [CYBB]
- 132771762 [CYBB] --- 132783070 [CYBA]
- L-Homocysteine -> 132771762 [CYBB]
- RIPK1/RIPK3/132765356 [RIPK3] -> DNM1L/132767867 [DNM1L]
- TXNIP --- TXN2/132767471 [TXN]
- SUGT1/132765852 [SUGT1] --- HSP90AB1/HSP90AA1
- NAIP -> NLRC4
- NLRC4 --- 132779352 [PYCARD]
- 132771796 [NLRP12] --- 132779352 [PYCARD]
- 132763419 [CASP1] -> IL1B; 132782337 [IL18]
- 132771796 [NLRP12] -| NFKB1/RELA
- RHOA/132767620 [RHOA] -> PKN1/PKN2
- PRKCD -> NLRC4 (phosphorylation)
- STING1 -> TBK1
- TBK1 -> IRF3/IRF7; NFKB1/RELA
- NFKB1/RELA -> 132765406 [IFNA] group

## Genes
- NOD1 (132778647): nucleotide-binding oligomerization domain-containing protein 1 [K08727]
- 132783158: receptor-interacting serine/threonine-protein kinase 2-like [K08846; EC 2.7.11.1]
- RIPK2 (132774966): receptor-interacting serine/threonine-protein kinase 2 [K08846; EC 2.7.11.1]
- IKBKG (132767870): NF-kappa-B essential modulator isoform X1 [K07210]
- CHUK (132771394): inhibitor of nuclear factor kappa-B kinase subunit alpha [K04467; EC 2.7.11.10]
- IKBKB (132782482): inhibitor of nuclear factor kappa-B kinase subunit beta [K07209; EC 2.7.11.10]
- NFKBIB (132782149): NF-kappa-B inhibitor beta [K02581]
- NFKBIA (132765024): NF-kappa-B inhibitor alpha [K04734]
- NFKB1 (132776959): nuclear factor NF-kappa-B p105 subunit [K02580]
- RELA (132764274): transcription factor p65 [K04735]
- IL1B (132782531): interleukin-1 beta [K04519]
- 132782337: interleukin 18 [K05482]
- IL6 (132779144): interleukin-6 [K05405]
- 132766766: tumor necrosis factor superfamily, member 2 [K03156]
- 132766767: tumor necrosis factor superfamily, member 2 [K03156]
- 132766768: tumor necrosis factor superfamily, member 2 [K03156]
- 132778418: interleukin 8 [K10030]
- 132779476: interleukin 8 [K10030]
- 132763895: C-C motif chemokine 5 [K12499]
- 132779087: cathelicidin-2-like [K13916]
- 132779714: lutzicidin-like [K13916]
- 132779812: cathelicidin-2-like [K13916]
- 132779815: lutzicidin-like [K13916]
- 132779816: cathelicidin-3-like [K13916]
- MAP3K7 (132760802): mitogen-activated protein kinase kinase kinase 7 isoform X1 [K04427; EC 2.7.11.25]
- TAB1 (132775956): TGF-beta-activated kinase 1 and MAP3K7-binding protein 1 isoform X1 [K04403]
- TAB2 (132761043): TGF-beta-activated kinase 1 and MAP3K7-binding protein 2 isoform X1 [K04404]
- TAB3 (132771750): TGF-beta-activated kinase 1 and MAP3K7-binding protein 3 isoform X1 [K12793]
- 132761327: TGF-beta-activated kinase 1 and MAP3K7-binding protein 3-like [K12793]
- MAPK1 (132781607): mitogen-activated protein kinase 1 [K04371; EC 2.7.11.24]
- MAPK3 (132777818): mitogen-activated protein kinase 3 [K04371; EC 2.7.11.24]
- MAPK8 (132771385): mitogen-activated protein kinase 8 isoform X1 [K04440; EC 2.7.11.24]
- MAPK10 (132777024): mitogen-activated protein kinase 10 isoform X1 [K04440; EC 2.7.11.24]
- MAPK9 (132768923): mitogen-activated protein kinase 9 isoform X1 [K04440; EC 2.7.11.24]
- MAPK11 (132776292): mitogen-activated protein kinase 11 isoform X1 [K04441; EC 2.7.11.24]
- MAPK12 (132776293): mitogen-activated protein kinase 12 isoform X1 [K04441; EC 2.7.11.24]
- MAPK13 (132773738): mitogen-activated protein kinase 13 [K04441; EC 2.7.11.24]
- MAPK14 (132773739): mitogen-activated protein kinase 14 isoform X1 [K04441; EC 2.7.11.24]
- JUN (132773982): transcription factor Jun [K04448]
- ATG16L1 (132770799): autophagy-related protein 16-1 isoform X1 [K17890]
- ATG5 (132760832): autophagy protein 5 [K08339]
- ATG12 (132767222): ubiquitin-like protein ATG12 [K08336]
- 132782913: gamma-aminobutyric acid receptor-associated protein-like 2 [K08341]
- 132782928: gamma-aminobutyric acid receptor-associated protein-like 2 [K08341]
- GABARAP (132777541): gamma-aminobutyric acid receptor-associated protein [K08341]
- GABARAPL1 (132767967): gamma-aminobutyric acid receptor-associated protein-like 1 [K08341]
- 132766588: microtubule-associated protein 1 light chain [K10435]
- MAP1LC3B (132783353): microtubule-associated proteins 1A/1B light chain 3B [K10435]
- MAP1LC3A (132773234): microtubule-associated proteins 1A/1B light chain 3A [K10435]
- MAP1LC3C (132762090): microtubule-associated proteins 1A/1B light chain 3C [K10435]
- SUGT1 (132771406): protein SGT1 homolog isoform X1 [K12795]
- 132765852: protein SGT1 homolog [K12795]
- RBCK1 (132772996): ranBP-type and C3HC4-type zinc finger-containing protein 1 [K10630; EC 2.3.2.31]
- SHARPIN (132775190): sharpin isoform X1 [K10630; EC 2.3.2.31]
- RNF31 (132777608): E3 ubiquitin-protein ligase RNF31 [K11974; EC 2.3.2.31]
- XIAP (132763055): E3 ubiquitin-protein ligase XIAP [K04725; EC 2.3.2.27]
- TRIP6 (132777521): thyroid receptor-interacting protein 6 isoform X1 [K12792]
- ERBIN (132767031): erbin isoform X1 [K12796]
- BIRC2 (132772203): baculoviral IAP repeat-containing protein 2 isoform X1 [K16060]
- TRAF2 (132763641): TNF receptor-associated factor 2 isoform X1 [K03173; EC 2.3.2.27]
- TRAF5 (132761451): TNF receptor-associated factor 5 isoform X1 [K09849]
- TRAF6 (132768609): TNF receptor-associated factor 6 [K03175; EC 2.3.2.27]
- CARD9 (132763798): caspase recruitment domain-containing protein 9 [K12794]
- TNFAIP3 (132760998): tumor necrosis factor alpha-induced protein 3 [K11859; EC 3.4.19.12]
- TRAF3 (132762146): TNF receptor-associated factor 3 [K03174]
- TBK1 (132776194): serine/threonine-protein kinase TBK1 isoform X1 [K05410; EC 2.7.11.10]
- IKBKE (132773608): inhibitor of nuclear factor kappa-B kinase subunit epsilon isoform X1 [K07211; EC 2.7.11.10]
- TANK (132776297): TRAF family member-associated NF-kappa-B activator [K12650]
- IRF3 (132778114): interferon regulatory factor 3 isoform X1 [K05411]
- IRF7 (132771432): interferon regulatory factor 7 isoform X1 [K09447]
- 132765406: interferon alpha [K05414]
- 132765408: interferon alpha [K05414]
- 132765409: interferon alpha [K05414]
- 132765410: interferon alpha [K05414]
- 132765411: interferon alpha [K05414]
- 132765412: interferon alpha [K05414]
- 132765413: interferon alpha [K05414]
- 132766469: interferon alpha [K05414]
- 132767057: interferon alpha [K05414]
- NLRX1 (132782631): NLR family member X1 [K12653]
- ANTXR1 (132782333): anthrax toxin receptor 1 [K20909]
- ANTXR2 (132777052): anthrax toxin receptor 2 isoform X1 [K20909]
- 132779267: caspase recruitment domain-containing protein 8-like [K12798]
- 132779352: pyrin domain-containing protein 1-like [K12799]
- 132763419: caspase-1-like [K01370; EC 3.4.22.36]
- BCL2 (132774529): apoptosis regulator Bcl-2 [K02161]
- BCL2L1 (132772984): bcl-2-like protein 1 [K04570]
- CTSB (132761610): cathepsin B [K01363; EC 3.4.22.1]
- PANX1 (132772226): pannexin-1 [K03443]
- P2RX7 (132781324): P2X purinoceptor 7 isoform X1 [K05220]
- TRPM2 (132770756): transient receptor potential cation channel subfamily M member 2 [K04977; EC 3.6.1.13]
- TRPM7 (132762349): transient receptor potential cation channel subfamily M member 7 isoform X1 [K04982; EC 2.7.11.1]
- TRPV2 (132763403): transient receptor potential cation channel subfamily V member 2 [K04971]
- CASR (132767524): extracellular calcium-sensing receptor [K04612]
- GPRC6A (132760910): G-protein coupled receptor family C group 6 member A [K04622]
- 132764411: 1-phosphatidylinositol 4,5-bisphosphate phosphodiesterase beta-3-like [K05858; EC 3.1.4.11]
- PLCB2 (132765970): 1-phosphatidylinositol 4,5-bisphosphate phosphodiesterase beta-2 [K05858; EC 3.1.4.11]
- PLCB1 (132781449): 1-phosphatidylinositol 4,5-bisphosphate phosphodiesterase beta-1 isoform X1 [K05858; EC 3.1.4.11]
- PLCB4 (132781466): 1-phosphatidylinositol 4,5-bisphosphate phosphodiesterase beta-4 [K05858; EC 3.1.4.11]
- ITPR1 (132769383): inositol 1,4,5-trisphosphate receptor type 1 [K04958]
- ITPR2 (132776516): inositol 1,4,5-trisphosphate receptor type 2 isoform X1 [K04959]
- ITPR3 (132773708): inositol 1,4,5-trisphosphate receptor type 3 isoform X1 [K04960]
- VDAC1 (132768880): voltage-dependent anion-selective channel protein 1 [K05862]
- VDAC2 (132771294): voltage-dependent anion-selective channel protein 2 isoform X1 [K15040]
- VDAC3 (132782483): voltage-dependent anion-selective channel protein 3 [K15041]
- MCU (132771148): calcium uniporter protein, mitochondrial isoform X1 [K20858]
- OAS1 (132769121): 2'-5'-oligoadenylate synthase 1 [K14216; EC 2.7.7.84]
- RNASEL (132774392): 2-5A-dependent ribonuclease [K01165]
- DHX33 (132763380): ATP-dependent RNA helicase DHX33 [K17820; EC 5.6.2.6]
- MFN1 (132770490): mitofusin-1 [K21356; EC 3.6.5.-]
- MFN2 (132764997): mitofusin-2 [K06030; EC 3.6.5.-]
- RIPK1 (132774553): receptor-interacting serine/threonine-protein kinase 1 [K02861; EC 2.7.11.1]
- 132765356: receptor-interacting serine/threonine-protein kinase 3-like [K08847; EC 2.7.11.1]
- RIPK3 (132777698): receptor-interacting serine/threonine-protein kinase 3 [K08847; EC 2.7.11.1]
- 132767867: dynamin-1-like protein isoform X1 [K17065; EC 3.6.5.5]
- DNM1L (132775807): dynamin-1-like protein isoform X1 [K17065; EC 3.6.5.5]
- NAMPT (132776566): nicotinamide phosphoribosyltransferase [K03462; EC 2.4.2.12]
- 132771762: cytochrome b-245 heavy chain [K21421; EC 1.-.-.-]
- 132783070: cytochrome b-245 light chain [K08009]
- TXNIP (132764037): thioredoxin-interacting protein [K20910]
- TXN2 (132775898): thioredoxin, mitochondrial [K03671]
- 132767471: thioredoxin-like [K03671]
- NEK7 (132774444): serine/threonine-protein kinase Nek7 [K20876; EC 2.7.11.34]
- BRCC3 (132763007): lys-63-specific deubiquitinase BRCC36 [K11864; EC 3.4.19.-]
- HSP90AB1 (132761304): heat shock protein HSP 90-beta [K04079]
- HSP90AA1 (132762304): heat shock protein HSP 90-alpha [K04079]
- 132765946: G-protein-signaling modulator 3-like [K15838]
- PSTPIP1 (132762598): proline-serine-threonine phosphatase-interacting protein 1 [K12804]
- FADD (132768935): FAS-associated death domain protein [K02373]
- 132771796: NACHT, LRR and PYD domains-containing protein 12-like [K20865]
- NAIP (132765378): baculoviral IAP repeat-containing protein 1 [K12807]
- NLRC4 (132761269): NLR family CARD domain-containing protein 4 [K12805]
- PRKCD (132769200): protein kinase C delta type isoform X1 [K06068; EC 2.7.11.13]
- 132768030: guanylate-binding protein 1-like [K20898]
- TP53BP1 (132762468): TP53-binding protein 1 isoform X1 [K20915]
- 132767620: Ras homolog gene family, member A [K04513]
- RHOA (132769106): transforming protein RhoA [K04513]
- PKN1 (132768473): serine/threonine-protein kinase N1 isoform X1 [K06071; EC 2.7.11.13]
- PKN2 (132774112): serine/threonine-protein kinase N2 [K23691; EC 2.7.11.13]
- YWHAE (132763459): 14-3-3 protein epsilon isoform X1 [K06630]
- 132765861: guanylate-binding protein 1-like [K20899]
- 132766208: guanylate-binding protein 1-like isoform X1 [K20899]
- 132766364: guanylate-binding protein 1-like [K20899]
- 132766372: guanylate-binding protein 1-like [K20899]
- 132766374: guanylate-binding protein 1-like [K20899]
- 132772528: guanylate-binding protein 1-like [K20899]
- 132767996: guanylate-binding protein 1-like [K20899]
- 132768012: guanylate-binding protein 1-like [K20899]
- 132768051: guanylate-binding protein 3-like [K20899]
- 132775341: guanylate-binding protein 1-like [K20899]
- IFNAR1 (132771883): interferon alpha/beta receptor 1 [K05130]
- IFNAR2 (132771885): interferon alpha/beta receptor 2 isoform X1 [K05131]
- JAK1 (132774014): tyrosine-protein kinase JAK1 [K11217; EC 2.7.10.2]
- TYK2 (132768045): non-receptor tyrosine-protein kinase TYK2 isoform X1 [K11219; EC 2.7.10.2]
- STAT1 (132778013): signal transducer and activator of transcription 1-alpha/beta [K11220]
- STAT2 (132768316): signal transducer and activator of transcription 2 isoform X1 [K11221]
- IRF9 (132777606): interferon regulatory factor 9 [K04693]
- TLR4 (132763647): toll-like receptor 4 [K10160]
- TICAM1 (132781041): TIR domain-containing adapter molecule 1 [K05842]
- MYD88 (132779005): LOW QUALITY PROTEIN: myeloid differentiation primary response protein MyD88 [K04729]
- 132769661: myeloid differentiation primary response protein MyD88 [K04729]
- IRAK4 (132776222): interleukin-1 receptor-associated kinase 4 isoform X1 [K04733; EC 2.7.11.1]
- STING1 (132774232): stimulator of interferon genes protein [K12654]

## Compounds on the reference map, across all species
ATP; Calcium cation; L-Homocysteine; Potassium cation; Nitric oxide; D-myo-Inositol 1,4,5-trisphosphate

## Related pathways
- MAPK signaling pathway; Autophagy - animal; Toll-like receptor signaling pathway
